One subsystem of EMBL GEMs Fabibacter misakiensis SK 8, a genome-scale metabolic model of Fabibacter misakiensis SK 8: 5 reactions and 6 genes.
The model file names no subsystems; reactions are grouped by the subsystem or pathway that their identifiers have in BiGG, VMH, KEGG or MetaCyc, so a group may be only a fragment of its pathway.

reaction | equation | compartment | EC | gene rule | PMID
Malic enzyme (NAD) | L-Malate + Nicotinamide adenine dinucleotide => CO2 + Nicotinamide adenine dinucleotide - reduced + Pyruvate | cytosol | 1.1.1.39 | WP_069833564.1 | -
Malic enzyme (NADP) | L-Malate + Nicotinamide adenine dinucleotide phosphate => CO2 + Nicotinamide adenine dinucleotide phosphate - reduced + Pyruvate | cytosol | 1.1.1.40 | WP_069833564.1 | -
Inorganic diphosphatase | H2O + Diphosphate => H+ + 2 Phosphate | cytosol | 3.6.1.1 | WP_069834235.1 or WP_069835069.1 or WP_069835232.1 or WP_069835565.1 | -
Inorganic triphosphatase | H2O + Inorganic triphosphate => H+ + Phosphate + Diphosphate | cytosol | 3.6.1.25 | WP_069835069.1 or WP_069835565.1 | -
Phosphoenolpyruvate carboxykinase | ATP + Oxaloacetate => ADP + CO2 + Phosphoenolpyruvate | cytosol | 4.1.1.49 | WP_069835805.1 | -

Genes: WP_069833564.1, WP_069834235.1, WP_069835069.1, WP_069835232.1, WP_069835565.1, WP_069835805.1

Subsystem: Anaplerotic Reactions